A KEGG organism pathway
Organism: Acinetobacter bouvetii (Prokaryotes > Bacteria > other Gammaproteobacteria > Acinetobacter)
Derived from the reference map by orthology, which does not show that the pathway is active here.

## Reactions
* dTDP-glucose => dTDP-4-oxo-6-deoxy-D-glucose. dTDP-glucose <=> dTDP-4-oxo-6-deoxy-D-glucose + H2O (R06513, EC 4.2.1.46). Catalysed by dTDP-glucose 4,6-dehydratase: rffG (ACBO_05710).
* (S)-4-Hydroxymandelate => 4-Hydroxyphenylglyoxylate. (S)-4-Hydroxymandelate + Oxygen <=> 4-Hydroxyphenylglyoxylate + Hydrogen peroxide (R06633, EC 1.1.3.46). Catalysed by 4-hydroxymandelate oxidase: ACBO_26740.

The pathway described above: Biosynthesis of vancomycin group antibiotics - Acinetobacter bouvetii
KEGG pathway abou01055
Class: Metabolism > Metabolism of terpenoids and polyketides
